Tricarboxylic acid cycle in Streptomyces solincola

Class: Carbohydrate metabolism. Proteins placed by automatic annotation (unreviewed entries).

Sub-pathway: isocitrate from oxaloacetate
Step 1 of 2: citrate synthase (unknown stereospecificity) (EC 2.3.3.16); citrate (Si)-synthase (EC 2.3.3.1). Genes: C6N75_26915 (A0A2S9PP58)
  oxaloacetate + acetyl-CoA + H2O = citrate + CoA + H(+) [RHEA:16845]
Step 2 of 2: aconitate hydratase (EC 4.2.1.3). Genes: acnA (C6N75_20800, A0A2S9PSF0)
  citrate = D-threo-isocitrate [RHEA:10336]

Sub-pathway: succinyl-CoA from 2-oxoglutarate (dehydrogenase route)
Step 1 of 1: dihydrolipoyllysine-residue succinyltransferase (EC 2.3.1.61); oxoglutarate dehydrogenase (succinyl-transferring) (EC 1.2.4.2); 2-oxoglutarate decarboxylase (EC 4.1.1.71); 2-hydroxy-3-oxoadipate synthase (EC 2.2.1.5). Genes: kgd (C6N75_05610, A0A2S9Q0J3)
  N(6)-[(R)-dihydrolipoyl]-L-lysyl-[protein] + succinyl-CoA = N(6)-[(R)-S(8)-succinyldihydrolipoyl]-L-lysyl-[protein] + CoA [RHEA:15213]
  N(6)-[(R)-lipoyl]-L-lysyl-[protein] + 2-oxoglutarate + H(+) = N(6)-[(R)-S(8)-succinyldihydrolipoyl]-L-lysyl-[protein] + CO2 [RHEA:12188]
  2-oxoglutarate + H(+) = succinate semialdehyde + CO2 [RHEA:10524]
  glyoxylate + 2-oxoglutarate + H(+) = 2-hydroxy-3-oxoadipate + CO2 [RHEA:14341]

Sub-pathway: succinate from succinyl-CoA (ligase route)
Step 1 of 1: succinate--CoA ligase (ADP-forming) (EC 6.2.1.5); succinate--CoA ligase (GDP-forming) (EC 6.2.1.4). Genes: sucD (C6N75_27520, A0A2S9PNU9), sucC (C6N75_27515, A0A2S9PNV6)
  succinate + ATP + CoA = succinyl-CoA + ADP + phosphate [RHEA:17661]
  GTP + succinate + CoA = succinyl-CoA + GDP + phosphate [RHEA:22120]

Sub-pathway: fumarate from succinate (eukaryal route)
Step 1 of 1: succinate dehydrogenase (EC 1.3.5.1). Genes: C6N75_17695 (A0A2S9PUA2)
  a quinone + succinate = fumarate + a quinol [RHEA:40523]

Sub-pathway: (S)-malate from fumarate
Step 1 of 1: fumarate hydratase (EC 4.2.1.2). Genes: aspA (C6N75_23230, A0A2S9PR72)
  (S)-malate = fumarate + H2O [RHEA:12460]

Not placed at a step:
Other members. Genes: C6N75_16835 (A0A2S9PUI5)
